Organism: Hordeum vulgare
Source: PlantRegMap
Method: promoter scan with the factor's binding motif, no further support

Genes with the motif in their promoter (75):
MLOC_30624, MLOC_4349, MLOC_44445, MLOC_78965, MLOC_81454, MLOC_62749, MLOC_75525, MLOC_80333, MLOC_74417, MLOC_65405, MLOC_74430, MLOC_62171, MLOC_65263, MLOC_35066, MLOC_1306, MLOC_38951, MLOC_69560, MLOC_11798, MLOC_71715, MLOC_21600, MLOC_33384, MLOC_44925, MLOC_62815, MLOC_71907, MLOC_49689,
MLOC_21664, MLOC_60978, MLOC_81390, MLOC_13798, MLOC_66712, MLOC_6518, MLOC_36782, MLOC_66068, MLOC_74038, MLOC_68914, MLOC_74982, MLOC_75367, MLOC_61826, MLOC_11404, MLOC_14139, MLOC_75882, MLOC_18297, MLOC_6852, MLOC_66355, MLOC_11968, MLOC_72483, MLOC_80491, MLOC_12457, MLOC_13484, MLOC_76092,
MLOC_52698, MLOC_56951, MLOC_71858, MLOC_43163, MLOC_38418, MLOC_54071, MLOC_72770, MLOC_59496, MLOC_28895, MLOC_51937, MLOC_61465, MLOC_10443, MLOC_52692, MLOC_66761, MLOC_31949, MLOC_64089, MLOC_59044, MLOC_39225, MLOC_12806, MLOC_61187, MLOC_61699, MLOC_44423, MLOC_70382, MLOC_39114, MLOC_56664

Regulon: MLOC_78895 targets
